Organism: Canis lupus familiaris

Receptors in cell-cell communication lists:
- DDR1: listed by ConnectomeDB2025; inferred from the human pair; PMID 9659900
- DDR2: listed by ConnectomeDB2025; inferred from the human pair; PMID 9659900

Ligand: COL5A2